Organism: Lactuca sativa
Source: MapMan bin assignment (PLAZA 5.0)

Genes assigned to this bin (5):
Lsat_1_v5_gn_3_56960 Lsat_1_v5_gn_8_89420 Lsat_1_v5_gn_9_92540 Lsat_1_v5_gn_4_51121 Lsat_1_v5_gn_9_92480

MapMan bin: Protein homeostasis > ubiquitin-proteasome system > ubiquitin-fold protein conjugation > SUMO conjugation (sumoylation) > ubiquitin-fold protein (SUMO)
Identifier: 19.2.2.2.1
Parent bin: Protein homeostasis > ubiquitin-proteasome system > ubiquitin-fold protein conjugation > SUMO conjugation (sumoylation)
